Clusters of the STRING functional association network
Organism: Chromohalobacter israelensis DSM 3043
Each line gives the genes, then the name.

ribA, birA, coaX, ribF, nadE, CSAL_RS03205, nadA, nadC, pncB, folK, folB, ribA-2, CSAL_RS05970, rsgA, nadK, nadD, mgsA, sthA, cysM, rlmD, relA, mazG, CSAL_RS09330, CSAL_RS09750, nudC, cysS, CSAL_RS10675, CSAL_RS10940, coaE, folX, folE, CSAL_RS12630, CSAL_RS12635, thiL, nusB, ribH, ribB, ribD, nrdR, CSAL_RS13770, CSAL_RS14525, cobB, coaD, coaBC, pcnB, panB, panC, panD, folP, CSAL_RS15795 -> Nicotinate and nicotinamide metabolism, and Vitamin metabolic process
ribA, birA, coaX, ribF, folK, folB, ribA-2, CSAL_RS05970, rsgA, mgsA, CSAL_RS09750, CSAL_RS10675, CSAL_RS10940, coaE, folX, folE, thiL, nusB, ribH, ribB, ribD, nrdR, CSAL_RS13770, coaD, coaBC, pcnB, panB, panC, panD, folP, CSAL_RS15795 -> Mixed, incl. Riboflavin metabolism, and Pantothenate and CoA biosynthesis
ribA, ribF, folK, folB, ribA-2, CSAL_RS05970, rsgA, CSAL_RS10675, folX, folE, thiL, nusB, ribH, ribB, ribD, nrdR, CSAL_RS13770, folP, CSAL_RS15795 -> Riboflavin metabolism, and Tetrahydrofolate biosynthetic process
ribA, ribF, ribA-2, CSAL_RS05970, rsgA, CSAL_RS10675, thiL, nusB, ribH, ribB, ribD, nrdR, CSAL_RS15795 -> Riboflavin metabolism, and NusB family
ribA, CSAL_RS10675, ribH, ribB, ribD -> Riboflavin biosynthesis
folK, folB, folX, folE, CSAL_RS13770, folP -> Tetrahydrofolate biosynthetic process, and Cell-cell adhesion
birA, coaX, CSAL_RS09750, CSAL_RS10940, coaD, coaBC, pcnB, panB, panC, panD -> Pantothenate metabolic process, and Coenzyme A biosynthesis
birA, coaX, CSAL_RS09750, coaD, coaBC -> Coenzyme A metabolic process, and Biotin/lipoate A/B protein ligase family
CSAL_RS10940, pcnB, panB, panC, panD -> Pantothenate biosynthesis
nadE, CSAL_RS03205, nadA, nadC, pncB, nadK, nadD, sthA, cysM, rlmD, relA, mazG, CSAL_RS09330, nudC, cysS, CSAL_RS12630, CSAL_RS12635, CSAL_RS14525, cobB -> Nicotinate and nicotinamide metabolism, and RelA/SpoT
nadE, CSAL_RS03205, nadA, nadC, pncB, nadK, nadD, sthA, CSAL_RS09330, nudC, CSAL_RS12630, CSAL_RS12635, CSAL_RS14525, cobB -> Nicotinate and nicotinamide metabolism
nadE, nadK, CSAL_RS09330, CSAL_RS12630, CSAL_RS12635, cobB -> NAD(P)+ transhydrogenase activity, and Nicotinamide nucleotide biosynthetic process
